A KEGG organism pathway
Organism: Alkalicella caledoniensis (Prokaryotes > Bacteria > Clostridia > Alkalicella)
Genes are placed on KEGG's reference pathway by orthology. The organism may not use every step.

Reaction sequence 1:
Step 1: Phosphatidate => CDP-diacylglycerol. CTP + Phosphatidate <=> Diphosphate + CDP-diacylglycerol (R01799, EC 2.7.7.41). Catalysed by phosphatidate cytidylyltransferase: HYG86_17565.
Step 2: CDP-diacylglycerol => Phosphatidylserine. CDP-diacylglycerol + L-Serine <=> CMP + Phosphatidylserine (R01800, EC 2.7.8.8). Catalysed by CDP-diacylglycerol---serine O-phosphatidyltransferase: pssA (HYG86_08475).
Step 3: Phosphatidylserine => Phosphatidylethanolamine. Phosphatidylserine <=> Phosphatidylethanolamine + CO2 (R02055, EC 4.1.1.65). Catalysed by phosphatidylserine decarboxylase: HYG86_13105.

Further reactions:
- 1,2-Diacyl-sn-glycerol => Phosphatidate. ATP + 1,2-Diacyl-sn-glycerol <=> ADP + Phosphatidate (R02240, EC 2.7.1.107). Catalysed by diacylglycerol kinase (ATP): HYG86_01605; diacylglycerol kinase (ATP): HYG86_12960.
- sn-Glycero-3-phosphocholine => sn-Glycerol 3-phosphate + Choline. sn-Glycero-3-phosphocholine + H2O <=> Choline + sn-Glycerol 3-phosphate (R01030, EC 3.1.4.46). Catalysed by glycerophosphoryl diester phosphodiesterase: HYG86_12845.
- sn-Glycerol 3-phosphate <=> Glycerone phosphate. sn-Glycerol 3-phosphate + NAD+ <=> Glycerone phosphate + NADH + H+ (R00842, EC 1.1.1.94). Catalysed by glycerol-3-phosphate dehydrogenase (NAD(P)+): HYG86_01465.
- 1-Acyl-sn-glycerol 3-phosphate => Phosphatidate. Phosphatidate + CoA <=> 1-Acyl-sn-glycerol 3-phosphate + Acyl-CoA (R02241, EC 2.3.1.51). Catalysed by 1-acyl-sn-glycerol-3-phosphate acyltransferase: HYG86_10205.
- sn-Glycerol 3-phosphate <=> Glycerone phosphate. sn-Glycerol 3-phosphate + NADP+ <=> Glycerone phosphate + NADPH + H+ (R00844, EC 1.1.1.94). Catalysed by glycerol-3-phosphate dehydrogenase (NAD(P)+): HYG86_01465.
- sn-Glycerol 3-phosphate <=> Glycerone phosphate. sn-Glycerol 3-phosphate + FAD <=> Glycerone phosphate + FADH2 (R00848, EC 1.1.5.3). Catalysed by glycerol-3-phosphate dehydrogenase: HYG86_07445.
- sn-Glycerol 3-phosphate => CDP-glycerol. CTP + sn-Glycerol 3-phosphate <=> Diphosphate + CDP-glycerol (R00856, EC 2.7.7.39). Catalysed by glycerol-3-phosphate cytidylyltransferase: HYG86_00630.
- sn-Glycerol 3-phosphate => 1-Acyl-sn-glycerol 3-phosphate. Acyl phosphate + sn-Glycerol 3-phosphate <=> 1-Acyl-sn-glycerol 3-phosphate + Orthophosphate (R12241, EC 2.3.1.275). Catalysed by acyl phosphate:glycerol-3-phosphate acyltransferase: HYG86_15525, plsY (HYG86_01470).
- sn-Glycero-3-phosphoethanolamine => Ethanolamine + sn-Glycerol 3-phosphate. sn-Glycero-3-phosphoethanolamine + H2O <=> Ethanolamine + sn-Glycerol 3-phosphate (R01470, EC 3.1.4.46). Catalysed by glycerophosphoryl diester phosphodiesterase: HYG86_12845.
- CDP-diacylglycerol => Phosphatidylglycerophosphate. CDP-diacylglycerol + sn-Glycerol 3-phosphate <=> CMP + Phosphatidylglycerophosphate (R01801, EC 2.7.8.5). Catalysed by CDP-diacylglycerol---glycerol-3-phosphate 3-phosphatidyltransferase: pgsA (HYG86_17795).
- Phosphatidylglycerophosphate => Phosphatidylglycerol. Phosphatidylglycerophosphate + H2O <=> Phosphatidylglycerol + Orthophosphate (R02029, EC 3.1.3.27). Catalysed by phosphatidylglycerophosphatase A: HYG86_02225.
- CDP-diacylglycerol + Phosphatidylglycerol => Cardiolipin. Phosphatidylglycerol + CDP-diacylglycerol <=> Cardiolipin + CMP (R02030, EC 2.7.8.41). Catalysed by cardiolipin synthase (CMP-forming): HYG86_17275.
- Phosphatidylglycerol => Cardiolipin. 2 Phosphatidylglycerol <=> Cardiolipin + Glycerol (R07390, EC 2.7.8.-). Catalysed by cardiolipin synthase A/B: cls (HYG86_12420).
- Phosphatidylglycerol => Cardiolipin. Phosphatidylglycerol + Phosphatidylethanolamine <=> Cardiolipin + Ethanolamine (R11062, EC 2.7.8.-). Catalysed by cardiolipin synthase C: HYG86_15140.

The pathway described above: Glycerophospholipid metabolism - Alkalicella caledoniensis
KEGG pathway acae00564
Class: Metabolism > Lipid metabolism

Modules complete in this genome:
- Phosphatidylethanolamine (PE) biosynthesis, PA => PS => PE (M00093)
